A KEGG organism pathway
Organism: Maricurvus nonylphenolicus (Prokaryotes > Bacteria > other Gammaproteobacteria > Maricurvus)
The steps and any description are KEGG's general ones. This genome's genes are matched to them by orthology.
Only part of this genome's gene assignments is listed here.

[Genes]
- dfrA (R50073_46610): dihydrofolate reductase [K00287; EC 1.5.1.3]
- metH (R50073_23070): 5-methyltetrahydrofolate--homocysteine methyltransferase [K00548; EC 2.1.1.13]

The pathway described above: Folate transport and metabolism - Maricurvus nonylphenolicus
KEGG pathway mny04981
Class: Organismal Systems > Digestive system
